EMBL GEMs Mycobacterium shinjukuense CCUG 53584: Nucleotide Salvage Pathway
Organism: Mycobacterium shinjukuense CCUG 53584
70 reactions and 47 genes.
The model file names no subsystems; reactions are grouped by the subsystem or pathway that their identifiers have in BiGG, VMH, KEGG or MetaCyc, so a group may be only a fragment of its pathway.

1. Adenosine deaminase (ADA), EC 3.5.4.4
   Adenosine + H+ + H2O -> Inosine + Ammonium  (cytosol)
   Genes: WP_083048697.1

2. Purine-nucleoside phosphorylase (Inosine) (PUNP5), EC 2.4.2.15
   Inosine + Phosphate <-> Hypoxanthine + Alpha-D-Ribose 1-phosphate  (cytosol)
   Genes: WP_083048688.1

3. Hypoxanthine dehydrogenase (HXAND), EC 1.17.1.4
   H2O + Hypoxanthine + Nicotinamide adenine dinucleotide -> H+ + Nicotinamide adenine dinucleotide - reduced + Xanthine  (cytosol)
   Genes: WP_083052075.1

4. Purine-nucleoside phosphorylase (Xanthosine) (PUNP7), EC 2.4.2.1
   Phosphate + Xanthosine <-> Alpha-D-Ribose 1-phosphate + Xanthine  (cytosol)
   Genes: WP_083048688.1

5. Purine-nucleoside phosphorylase (Adenosine) (PUNP1), EC 2.4.2.1
   Adenosine + Phosphate <-> Adenine + Alpha-D-Ribose 1-phosphate  (cytosol)
   Genes: WP_083048688.1

6. Adenine deaminase (ADD), EC 3.5.4.2
   Adenine + H+ + H2O -> Hypoxanthine + Ammonium  (cytosol)
   Genes: WP_083046169.1

7. Hypoxanthine phosphoribosyltransferase (Hypoxanthine) (HXPRT), EC 2.4.2.8
   Hypoxanthine + 5-Phospho-alpha-D-ribose 1-diphosphate -> IMP + Diphosphate  (cytosol)
   Genes: WP_083051260.1

8. Purine-nucleoside phosphorylase (Deoxyinosine) (PUNP6), EC 2.4.2.4
   Deoxyinosine + Phosphate <-> 2-Deoxy-D-ribose 1-phosphate + Hypoxanthine  (cytosol)
   Genes: WP_083048688.1

9. Purine-nucleoside phosphorylase (Deoxyadenosine) (PUNP2), EC 2.4.2.1
   Deoxyadenosine + Phosphate <-> 2-Deoxy-D-ribose 1-phosphate + Adenine  (cytosol)
   Genes: WP_083048688.1

10. Purine-nucleoside phosphorylase (Deoxyguanosine) (PUNP4), EC 2.4.2.4
   Deoxyguanosine + Phosphate <-> 2-Deoxy-D-ribose 1-phosphate + Guanine  (cytosol)
   Genes: WP_083048688.1

11. Thymidine phosphorylase (TMDPP), EC 2.4.2.4
   Phosphate + Thymidine <-> 2-Deoxy-D-ribose 1-phosphate + Thymine  (cytosol)
   Genes: WP_083048700.1

12. Guanine deaminase (GUAD), EC 3.5.4.3
   Guanine + H+ + H2O -> Ammonium + Xanthine  (cytosol)
   Genes: WP_083046404.1

13. Xanthine dehydrogenase (XAND), EC 1.17.1.4
   H2O + Nicotinamide adenine dinucleotide + Xanthine -> H+ + Nicotinamide adenine dinucleotide - reduced + Urate  (cytosol)
   Genes: WP_083052075.1

14. Purine-nucleoside phosphorylase (Guanosine) (PUNP3), EC 2.4.2.15
   Guanosine + Phosphate <-> Guanine + Alpha-D-Ribose 1-phosphate  (cytosol)
   Genes: WP_083048688.1

15. Adenine phosphoribosyltransferase (ADPT), EC 2.4.2.8
   Adenine + 5-Phospho-alpha-D-ribose 1-diphosphate -> AMP + Diphosphate  (cytosol)
   Genes: WP_083047501.1

16. Adenylate kinase (ADK1), EC 2.7.4.3
   AMP + ATP <-> 2 ADP  (cytosol)
   Genes: WP_083045906.1

17. Adentylate kinase (GTP) (ADK3), EC 2.7.4.4
   AMP + GTP <-> ADP + GDP  (cytosol)
   Genes: WP_083045906.1

18. Adenylate cyclase (ADNCYC), EC 4.6.1.1
   ATP -> CAMP + Diphosphate  (cytosol)
   Genes: WP_083046059.1 or WP_083046080.1 or WP_083046287.1 or WP_083047154.1 or WP_083047611.1 or WP_083050070.1 or WP_083051867.1 or (WP_083047727.1 and WP_083051299.1)

19. 3',5'-cyclic-nucleotide phosphodiesterase (PDE1), EC 3.1.4.53
   CAMP + H2O -> AMP + H+  (cytosol)
   Genes: WP_083048111.1

20. Adenosine kinase (ADNK1), EC 2.7.1.74
   Adenosine + ATP -> ADP + AMP + H+  (cytosol)
   Genes: WP_083046849.1

21. Ap4A synthetase (AP4AS), EC 2.7.7
   2 ATP + H+ -> P1,P4-Bis(5'-adenosyl) tetraphosphate + Diphosphate  (cytosol)
   Genes: WP_083046074.1 or WP_083050546.1

22. Ap4A hydrolase (AP4AH), EC 3.6.1.41
   P1,P4-Bis(5'-adenosyl) tetraphosphate + H2O -> 2 ADP + 2 H+  (cytosol)
   Genes: WP_083047557.1

23. ATP amine hydrolysis (spontaneous) (ATPHs), EC 3.5.4.18
   ATP + H+ + H2O -> ITP + Ammonium  (cytosol)
   Genes: none (spontaneous)

24. Adentylate kinase (ITP) (ADK4)
   AMP + ITP <-> ADP + IDP  (cytosol)
   Genes: WP_083045906.1

25. Nucleoside-triphosphatase (ITP) (NTP10), EC 3.6.1.5
   H2O + ITP -> H+ + IDP + Phosphate  (cytosol)
   Genes: WP_083047460.1

26. Nucleoside triphosphate pyrophosphorylase (itp) (NTPP9), EC 3.6.1.8
   H2O + ITP -> H+ + IMP + Diphosphate  (cytosol)
   Genes: WP_083050629.1

27. Cytidine deaminase (CYTD), EC 3.5.4.5
   Cytidine + H+ + H2O -> Ammonium + Uridine  (cytosol)
   Genes: WP_083048703.1

28. Cytidylate kinase (CMP) (CYTK1), EC 2.7.4.25
   ATP + CMP <-> ADP + CDP  (cytosol)
   Genes: WP_083046390.1

29. Nucleoside-diphosphate kinase (ATP:CDP) (NDPK3), EC 2.7.4.6
   ATP + CDP <-> ADP + CTP  (cytosol)
   Genes: WP_083046277.1

30. Nucleoside-triphosphatase (CTP) (NTP5), EC 3.6.1.5
   CTP + H2O -> CDP + H+ + Phosphate  (cytosol)
   Genes: WP_083047460.1

31. Ribonucleoside-diphosphate reductase (CDP) (RNDR3), EC 1.17.4.1
   CDP + Reduced thioredoxin -> DCDP + H2O + Oxidized thioredoxin  (cytosol)
   Genes: WP_083049188.1 or WP_083049357.1 or (WP_083049572.1 and WP_083049651.1)

32. Cytidylate kinase (dCMP) (CYTK2), EC 2.7.4.25
   ATP + DCMP <-> ADP + DCDP  (cytosol)
   Genes: WP_083046390.1

33. Nucleoside-diphosphate kinase (ATP:dCDP) (NDPK7), EC 2.7.4.6
   ATP + DCDP <-> ADP + DCTP  (cytosol)
   Genes: WP_083046277.1

34. DCTP deaminase (DCTPD), EC 3.5.4.13
   DCTP + H+ + H2O -> DUTP + Ammonium  (cytosol)
   Genes: WP_083045690.1

35. DUTP diphosphatase (DUTPDP), EC 3.6.1.23
   DUTP + H2O -> DUMP + H+ + Diphosphate  (cytosol)
   Genes: WP_083046974.1

36. Thymidylate synthase (TMDS), EC 2.1.1.45
   DUMP + 5,10-Methylenetetrahydrofolate -> 7,8-Dihydrofolate + DTMP  (cytosol)
   Genes: WP_083050153.1 or WP_083050182.1

37. DTMP kinase (DTMPK), EC 2.7.4.9
   ATP + DTMP <-> ADP + DTDP  (cytosol)
   Genes: WP_083047377.1

38. Nucleoside-diphosphate kinase (ATP:dTDP) (NDPK4), EC 2.7.4.6
   ATP + DTDP <-> ADP + DTTP  (cytosol)
   Genes: WP_083046277.1

39. Nucleoside triphosphate pyrophosphorylase (dttp) (NTPP7), EC 3.6.1.19
   DTTP + H2O -> DTMP + H+ + Diphosphate  (cytosol)
   Genes: WP_083047102.1

40. Nucleoside-diphosphate kinase (ATP:dUDP) (NDPK6), EC 2.7.4.6
   ATP + DUDP <-> ADP + DUTP  (cytosol)
   Genes: WP_083046277.1

41. Nucleoside triphosphate pyrophosphorylase (dctp) (NTPP3), EC 3.6.1.65
   DCTP + H2O -> DCMP + H+ + Diphosphate  (cytosol)
   Genes: WP_083046797.1 or WP_083047102.1

42. Nucleoside triphosphate pyrophosphorylase (ctp) (NTPP4), EC 3.6.1.8
   CTP + H2O -> CMP + H+ + Diphosphate  (cytosol)
   Genes: WP_083046797.1 or WP_083047102.1

43. GTP diphosphohydrolase (GTPH1), EC 3.6.1.5
   GTP + 2 H2O -> GMP + 2 H+ + 2 Phosphate  (cytosol)
   Genes: WP_083047592.1

44. Guanylate kinase (GMP:ATP) (GK1), EC 2.7.4.8
   ATP + GMP <-> ADP + GDP  (cytosol)
   Genes: WP_083048462.1

45. GTP amine hydrolysis (spontaneous) (GTPHs)
   GTP + H+ + H2O -> Ammonium + XTP  (cytosol)
   Genes: none (spontaneous)

46. Nucleoside triphosphate pyrophosphorylase (xtp) (NTPP11), EC 3.6.1.66
   H2O + XTP -> H+ + Diphosphate + Xanthosine 5'-phosphate  (cytosol)
   Genes: WP_083050629.1

47. Guanylate cyclase (GUACYC), EC 4.6.1.2
   GTP -> 3',5'-Cyclic GMP + Diphosphate  (cytosol)
   Genes: WP_083046287.1 or WP_083047154.1

48. 3',5'-cyclic-nucleotide phosphodiesterase (PDE4), EC 3.1.4.35
   3',5'-Cyclic GMP + H2O -> GMP + H+  (cytosol)
   Genes: WP_083048111.1

49. Nucleoside-diphosphate kinase (ATP:GDP) (NDPK1), EC 2.7.4.6
   ATP + GDP <-> ADP + GTP  (cytosol)
   Genes: WP_083046277.1

50. Nucleoside-diphosphate kinase (ATP:UDP) (NDPK2), EC 2.7.4.6
   ATP + UDP <-> ADP + UTP  (cytosol)
   Genes: WP_083046277.1

51. Nucleoside triphosphate pyrophosphorylase (utp) (NTPP8), EC 3.6.1.8
   H2O + UTP -> H+ + Diphosphate + UMP  (cytosol)
   Genes: WP_083047102.1

52. UMP kinase (UMPK), EC 2.7.4.4
   ATP + UMP <-> ADP + UDP  (cytosol)
   Genes: WP_083046192.1 or WP_083046390.1

53. Nicotinate-nucleotide adenylyltransferase (NNATr), EC 2.7.7.18
   ATP + H+ + Nicotinate D-ribonucleotide <-> Deamino-NAD+ + Diphosphate  (cytosol)
   Genes: WP_083046292.1

54. Nucleoside-triphosphatase (GTP) (NTP3), EC 3.6.5.6
   GTP + H2O -> GDP + H+ + Phosphate  (cytosol)
   Genes: WP_083047460.1

55. Nucleoside triphosphate pyrophosphorylase (gtp) (NTPP2), EC 3.6.1.8
   GTP + H2O -> GMP + H+ + Diphosphate  (cytosol)
   Genes: WP_083047102.1

56. Nucleoside triphosphate pyrophosphorylase (atp) (NTPP6), EC 3.6.1.8
   ATP + H2O -> AMP + H+ + Diphosphate  (cytosol)
   Genes: WP_083047102.1

57. Nucleoside triphosphate tripolyhydrolase (NTPTP2)
   GTP + H2O -> Guanosine + Inorganic triphosphate  (cytosol)
   Genes: WP_083051235.1

58. Guanosine kinase (GSNK), EC 2.7.1.73
   ATP + Guanosine -> ADP + GMP + H+  (cytosol)

59. Ribonucleoside-diphosphate reductase (ADP) (RNDR1), EC 1.17.4.1
   ADP + Reduced thioredoxin -> DADP + H2O + Oxidized thioredoxin  (cytosol)
   Genes: WP_083049188.1 or WP_083049357.1

60. Deoxyadenylate kinase (DADK), EC 2.7.4.3
   ATP + DAMP <-> ADP + DADP  (cytosol)
   Genes: WP_083049424.1

61. Nucleoside-diphosphate kinase (ATP:dADP) (NDPK8), EC 2.7.4.6
   ATP + DADP <-> ADP + DATP  (cytosol)
   Genes: WP_083046277.1

62. Nucleoside triphosphate pyrophosphorylase (datp) (NTPP5), EC 3.6.1.19
   DATP + H2O -> DAMP + H+ + Diphosphate  (cytosol)
   Genes: WP_083047102.1

63. Ribonucleoside-diphosphate reductase (GDP) (RNDR2), EC 1.17.4.1
   GDP + Reduced thioredoxin -> DGDP + H2O + Oxidized thioredoxin  (cytosol)
   Genes: WP_083049188.1 or WP_083049357.1 or (WP_083049572.1 and WP_083049651.1)

64. Deoxyguanylate kinase (dGMP:ATP) (DGK1), EC 2.7.4.8
   ATP + DGMP <-> ADP + DGDP  (cytosol)
   Genes: WP_083048462.1

65. Nucleoside-diphosphate kinase (ATP:dGDP) (NDPK5), EC 2.7.4.6
   ATP + DGDP <-> ADP + DGTP  (cytosol)
   Genes: WP_083046277.1

66. Nucleoside triphosphate pyrophosphorylase (dgtp) (NTPP1), EC 3.6.1.19
   DGTP + H2O -> DGMP + H+ + Diphosphate  (cytosol)
   Genes: WP_083047102.1

67. Nucleoside triphosphate tripolyhydrolase (NTPTP1), EC 3.1.5.1
   DGTP + H2O -> Deoxyguanosine + Inorganic triphosphate  (cytosol)
   Genes: WP_083051235.1

68. Ribonucleoside-diphosphate reductase (UDP) (RNDR4), EC 1.17.4.1
   Reduced thioredoxin + UDP -> DUDP + H2O + Oxidized thioredoxin  (cytosol)
   Genes: WP_083049188.1 or WP_083049357.1

69. Thymidine kinase (ATP:thymidine) (TMDK1), EC 2.7.1.21
   ATP + Thymidine -> ADP + DTMP + H+  (cytosol)

70. Uracil phosphoribosyltransferase (UPPRT), EC 2.4.2.9
   5-Phospho-alpha-D-ribose 1-diphosphate + Uracil -> Diphosphate + UMP  (cytosol)
   Genes: WP_083048447.1 or WP_083048693.1